DTDP-L-rhamnose biosynthesis in Chryseobacterium takakiae

Class: Carbohydrate biosynthesis. Proteins placed by automatic annotation (unreviewed entries).

Member: dTDP-4-dehydrorhamnose 3,5-epimerase (EC 5.1.3.13). Genes: SAMN05444408_109132 (A0A1M4Z6B6)
  dTDP-4-dehydro-6-deoxy-alpha-D-glucose = dTDP-4-dehydro-beta-L-rhamnose [RHEA:16969]
Member: dTDP-4-dehydrorhamnose reductase (EC 1.1.1.133). Genes: SAMN05444408_1052 (A0A1M4WTD4)
  dTDP-beta-L-rhamnose + NADP(+) = dTDP-4-dehydro-beta-L-rhamnose + NADPH + H(+) [RHEA:21796]
